Organism: Treponema denticola ATCC 35405, genome GCF_000008185.1 (Spirochaetota); 1 of 7 orthologous groups of one pathway present.

- DotG, Type IVB secretion/DNA transfer system protein DotG/IcmE, contains pentapeptide repeats (COG1357): TDE_RS05900 (WP_002678721.1, 175 aa)
Not found in this genome: DotC (COG6034), DotD (COG6035), DotE (COG6036), DotF (COG6037), DotH (COG6038), DotN (COG6039)

Pathway or system: Type IVB secretion/DNA transfer system.
